# Staphylococcus epidermidis HD69-1

Carbohydrate-active enzymes of this genome, by CAZy family (locus or protein name [GenBank protein]).
Taxonomy ID: 1282
Lineage: cellular organisms; Bacteria; Bacillati; Bacillota; Bacilli; Caryophanales; Staphylococcaceae; Staphylococcus
Glycoside Hydrolases (GH) in 11 proteins; GlycosylTransferases (GT) in 20 proteins; Carbohydrate Esterases (CE) in 1 proteins; Carbohydrate-Binding Modules (CBM) in 4 proteins

GH1
  HJI10_03400 (LacG) [QRJ01644.1]
GH13
  HJI10_06265 [QRJ02137.1]
GH25
  HJI10_11285 [QRJ03041.1]
GH32
  HJI10_04125 [QRJ03114.1]
GH73
  HJI10_05040 [QRJ01903.1]
  HJI10_02905 [QRJ01552.1]
  HJI10_01235 [QRJ01243.1]
  HJI10_08385 [QRJ02539.1]
GH170
  HJI10_02870 [QRJ01545.1]
GHnc
  HJI10_01750 [QRJ01335.1]
  HJI10_03855 [QRJ01725.1]
GT2
  HJI10_10005 [QRJ02829.1]
  HJI10_09710 [QRJ02772.1]
  HJI10_02595 [QRJ01492.1]
GT4
  HJI10_02160 [QRJ01412.1]
  HJI10_01180 (GtfA) [QRJ01233.1]
  HJI10_02615 [QRJ01496.1]
  HJI10_10410 [QRJ02902.1]
  HJI10_11390 [QRJ03062.1]
  HJI10_06465 (BshA) [QRJ02176.1]
  HJI10_11035 [QRJ02996.1]
GT8
  HJI10_01185 (GtfB) [QRJ01234.1]
GT26
  HJI10_10025 [QRJ03155.1]
GT28
  HJI10_06640 [QRJ02209.1]
  HJI10_08540 [QRJ02564.1]
GT51
  HJI10_06505 [QRJ02184.1]
  HJI10_05215 [QRJ01937.1]
  HJI10_04490 (SgtB) [QRJ01838.1]
GT119
  HJI10_08075 [QRJ02481.1]
  HJI10_03910 [QRJ01735.1]
GTnc
  HJI10_01415 [QRJ01272.1]
CE9
  HJI10_09725 (NagA) [QRJ02775.1]
CBM50
  HJI10_06365 (EbpS) [QRJ02156.1]
  HJI10_09420 [QRJ02722.1]
CBM50+CBM50
  HJI10_09915 [QRJ02813.1]
CBM50+CBM50+CBM50
  HJI10_11040 (AaE) [QRJ02997.1]